A KEGG organism pathway
Organism: Cytobacillus oceanisediminis (Prokaryotes > Bacteria > Bacilli > Cytobacillus)
Derived from the reference map by orthology, which does not show that the pathway is active here.

[Genes]
* A361_00695: DNA-directed RNA polymerase subunit beta [K03043; EC 2.7.7.6]
* A361_00700: DNA-directed RNA polymerase subunit beta' [K03046; EC 2.7.7.6]
* A361_00875: DNA-directed RNA polymerase subunit alpha [K03040; EC 2.7.7.6]
* A361_09400: DNA-directed RNA polymerase subunit omega [K03060; EC 2.7.7.6]
* A361_26125: DNA-directed RNA polymerase subunit delta [K03048]

Name of this pathway: RNA polymerase - Cytobacillus oceanisediminis
KEGG pathway bon03020
Class: Genetic Information Processing > Transcription
